Lyases: phosphorus-oxygen lyases (EC 4.6) in the metabolic network rhea_GEOSL of Geobacter sulfurreducens (strain ATCC 51573 / DSM 12127 / PCA)

- cyclic pyranopterin monophosphate synthase: (8S)-3',8-cyclo-7,8-dihydroguanosine 5'-triphosphate <=> cyclic pyranopterin phosphate + diphosphate [generic compartment 1]. Genes: GSU2704. EC 4.6.1.17
- 2-C-methyl-D-erythritol 2,4-cyclodiphosphate synthase: CMP + 2-C-methyl-D-erythritol 2,4-cyclic diphosphate <=> 4-CDP-2-C-methyl-D-erythritol 2-phosphate [generic compartment 1]. Genes: GSU3367. EC 4.6.1.12
